Bacterial invasion of epithelial cells - Vulpes lagopus (Arctic fox)
KEGG pathway vlg05100
Organism: Vulpes lagopus (Arctic fox) (Eukaryotes > Animals > Mammals > Carnivora)
The steps and any description are KEGG's general ones. This genome's genes are matched to them by orthology.
Class: Human Diseases > Infectious disease: bacterial

[Interactions and regulation (reference wiring, genes placed by orthology)]
  CDH1/121500539 [CDH1] activates CTNNB1.
  CTNNB1 is linked to CTNNA3/CTNNA2/CTNNA1 and ARHGAP10 (relation type not given).
  ARHGAP10 activates ACTG1 group (ACTG1, ACTB, 121477556 [ACTB_G1], 121483270 [ACTB_G1]).
  CBL ubiquitinates MET.
  MET phosphorylates GAB1.
  GAB1 activates PIK3R2 group (PIK3R2, PIK3R1, PIK3CA, PIK3CB, PIK3CD, 121481416 [PIK3R1_2_3]) and CRK/CRKL.
  PIK3R2 group activates CDC42/121484133 [CDC42]/121496975 [CDC42].
  CDC42/121484133 [CDC42]/121496975 [CDC42] activates WASL.
  WASL activates ACTR2 group (ACTR2, ACTR3, ACTR3B, ARPC5L, ARPC5, ARPC4, ARPC3, ARPC1B, ARPC1A, ARPC2, 121478101 [ARPC3], 121501574 [ARPC3], 121500323 [ARPC1A_B], 121475590 [ARPC2]).
  ACTR2 group activates ACTG1 group.
  CRK/CRKL activates DOCK1.
  DOCK1 activates RAC1/121479474 [RAC1].
  RAC1/121479474 [RAC1] activates WASF1/WASF2.
  WASF1/WASF2 activates ACTR2 group.
  SRC activates CTTN/HCLS1 and PTK2.
  CTTN/HCLS1 activates DNM1/DNM3/DNM2.
  PTK2 activates BCAR1.
  BCAR1 phosphorylates PXN.
  PXN activates ACTG1 group.
  FN1 activates ITGA5/ITGB1.
  ITGA5/ITGB1 activates ILK.
  ILK phosphorylates PXN.
  ARHGEF26 activates RHOG/121483447 [RHOG].
  RHOG/121483447 [RHOG] activates ELMO1/ELMO2/ELMO3.
  ELMO1/ELMO2/ELMO3 activates DOCK1.
  RHOA activates ACTG1 group.
  VCL activates ACTG1 group.

[Genes]
  PIK3CA (121477352): phosphatidylinositol 4,5-bisphosphate 3-kinase catalytic subunit alpha isoform [K00922; EC 2.7.1.153]
  PIK3CB (121478805): phosphatidylinositol 4,5-bisphosphate 3-kinase catalytic subunit beta isoform [K00922; EC 2.7.1.153]
  PIK3CD (121499678): phosphatidylinositol 4,5-bisphosphate 3-kinase catalytic subunit delta isoform isoform X1 [K00922; EC 2.7.1.153]
  DNM1 (121472945): dynamin-1 isoform X1 [K01528; EC 3.6.5.5]
  DNM3 (121489797): dynamin-3 isoform X1 [K01528; EC 3.6.5.5]
  CTNNB1 (121478755): catenin beta-1 [K02105]
  121481416: phosphoinositide-3-kinase regulatory subunit alpha/beta/delta [K02649]
  PIK3R2 (121494738): phosphatidylinositol 3-kinase regulatory subunit beta [K02649]
  PIK3R1 (121496480): phosphatidylinositol 3-kinase regulatory subunit alpha isoform X1 [K02649]
  121479474: ras-related C3 botulinum toxin substrate 1-like [K04392]
  RAC1 (121486443): ras-related C3 botulinum toxin substrate 1 isoform X1 [K04392]
  121484133: cell division control protein 42 homolog [K04393]
  121496975: cell division control protein 42 homolog [K04393]
  CDC42 (121497282): cell division control protein 42 homolog isoform X1 [K04393]
  CRK (121473371): adapter molecule crk isoform X1 [K04438]
  CRKL (121475542): crk-like protein [K04438]
  RHOA (121494185): transforming protein RhoA [K04513]
  CLTA (121495548): clathrin light chain A [K04644]
  CLTB (121487947): clathrin light chain B [K04645]
  CLTC (121472960): clathrin heavy chain [K04646]
  121475742: clathrin heavy chain [K04646]
  CBL (121499521): E3 ubiquitin-protein ligase CBL isoform X1 [K04707; EC 2.3.2.27]
  MET (121474658): hepatocyte growth factor receptor isoform X1 [K05099; EC 2.7.10.1]
  CDH1 (121500345): cadherin-1 [K05689]
  121500539: cadherin-1-like [K05689]
  CTNNA3 (121486782): catenin alpha-3 isoform X1 [K05691]
  CTNNA2 (121491957): catenin alpha-2 isoform X1 [K05691]
  CTNNA1 (121494415): catenin alpha-1 [K05691]
  ACTG1 (121473578): actin, cytoplasmic 2 [K05692]
  121477556: actin, cytoplasmic 2-like [K05692]
  121483270: actin, cytoplasmic 1 [K05692]
  ACTB (121487542): actin, cytoplasmic 1 [K05692]
  VCL (121487221): vinculin isoform X1 [K05700]
  SRC (121478063): proto-oncogene tyrosine-protein kinase Src isoform X1 [K05704; EC 2.7.10.2]
  FN1 (121480523): fibronectin isoform X1 [K05717]
  ITGB1 (121497152): integrin beta-1 isoform X1 [K05719]
  PTK2 (121498821): focal adhesion kinase 1 isoform X1 [K05725; EC 2.7.10.2]
  BCAR1 (121499705): breast cancer anti-estrogen resistance protein 1 isoform X1 [K05726]
  WASF2 (121496979): wiskott-Aldrich syndrome protein family member 2 [K05748]
  WASF1 (121485483): wiskott-Aldrich syndrome protein family member 1 isoform X1 [K05753]
  ARPC5L (121473857): actin-related protein 2/3 complex subunit 5-like protein [K05754]
  ARPC5 (121498779): actin-related protein 2/3 complex subunit 5 [K05754]
  ARPC4 (121494463): actin-related protein 2/3 complex subunit 4 [K05755]
  ARPC3 (121475410): actin-related protein 2/3 complex subunit 3 isoform X1 [K05756]
  121478101: actin-related protein 2/3 complex subunit 3 [K05756]
  121501574: actin-related protein 2/3 complex subunit 3-like [K05756]
  ARPC1B (121487744): actin-related protein 2/3 complex subunit 1B [K05757]
  ARPC1A (121487822): actin-related protein 2/3 complex subunit 1A [K05757]
  121500323: LOW QUALITY PROTEIN: actin-related protein 2/3 complex subunit 1B-like [K05757]
  121475590: LOW QUALITY PROTEIN: actin-related protein 2/3 complex subunit 2-like [K05758]
  ARPC2 (121480637): actin-related protein 2/3 complex subunit 2 [K05758]
  PXN (121475413): paxillin isoform X1 [K05760]
  CTTN (121471338): src substrate cortactin isoform X1 [K06106]
  HCLS1 (121493574): hematopoietic lineage cell-specific protein [K06106]
  ILK (121475977): integrin-linked protein kinase [K06272; EC 2.7.11.1]
  CAV1 (121474662): caveolin 1 [K06278]
  SHC1 (121485053): SHC-transforming protein 1 [K06279]
  ITGA5 (121479922): integrin alpha-5 [K06484]
  RHOG (121476328): Ras homolog gene family, member G [K07863]
  121483447: Ras homolog gene family, member G [K07863]
  GAB1 (121492756): GRB2-associated-binding protein 1 [K09593]
  ELMO1 (121474504): engulfment and cell motility protein 1 [K12366]
  CAV2 (121474665): caveolin 2 [K12958]
  CAV3 (121496241): caveolin 3 [K12959]
  DOCK1 (121484894): dedicator of cytokinesis protein 1 [K13708]
  MAD2L2 (121496726): mitotic spindle assembly checkpoint protein MAD2B [K13728]
  ARHGAP10 (121481561): Rho GTPase-activating protein 10 [K13736]
  SEPTIN1 (121487890): septin-1 isoform X1 [K13737]
  CD2AP (121488001): CD2-associated protein [K13738]
  ARHGEF26 (121478885): Rho guanine nucleotide exchange factor 26 [K13744]
  SEPTIN9 (121472651): septin-9 isoform X1 [K16938]
  SEPTIN12 (121487898): septin-12 [K16938]
  SEPTIN3 (121490439): neuronal-specific septin-3 isoform X1 [K16938]
  SEPTIN6 (121482894): septin-6 isoform X1 [K16939]
  SEPTIN11 (121493324): septin-11 isoform X1 [K16939]
  SEPTIN8 (121494929): septin-8 isoform X1 [K16939]
  SEPTIN2 (121497295): septin-2 isoform X1 [K16942]
  ACTR2 (121491241): actin-related protein 2 isoform X1 [K17260]
  SHC2 (121494261): SHC-transforming protein 2 isoform X1 [K17447]
  SHC3 (121485154): SHC-transforming protein 3 [K17448]
  SHC4 (121485135): SHC-transforming protein 4 [K17449]
  ACTR3 (121481959): actin-related protein 3 [K18584]
  ACTR3B (121489546): actin-related protein 3B isoform X1 [K18584]
  ELMO2 (121478134): engulfment and cell motility protein 2 [K18985]
  ELMO3 (121499966): engulfment and cell motility protein 3 [K19241]
  DNM2 (121494356): dynamin-2 isoform X1 [K23484; EC 3.6.5.5]
  WASL (121474530): neural Wiskott-Aldrich syndrome protein [K23612]
